Fatty acid beta-oxidation in Chelatococcus composti

Class: Lipid metabolism. Proteins placed by automatic annotation (unreviewed entries).

Member: 3-hydroxyacyl-CoA dehydrogenase (EC 1.1.1.35). Genes: HNQ73_000721 (A0A841KCC6)
  a (3S)-3-hydroxyacyl-CoA + NAD(+) = a 3-oxoacyl-CoA + NADH + H(+) [RHEA:22432]
